Organism: Mycoplasma nasistruthionis. Proteins placed by automatic annotation (unreviewed entries).

Member: phosphatidylglycerol--prolipoprotein diacylglyceryl transferase (EC 2.5.1.145). Genes: lgt (FIV53_02675, A0A4Y6I7F9)
  L-cysteinyl-[prolipoprotein] + a 1,2-diacyl-sn-glycero-3-phospho-(1'-sn-glycerol) = an S-1,2-diacyl-sn-glyceryl-L-cysteinyl-[prolipoprotein] + sn-glycerol 1-phosphate + H(+) [RHEA:56712]

Pathway: lipoprotein biosynthesis (diacylglyceryl transfer) (protein modification) in Mycoplasma nasistruthionis.
